Protein export - Salinimicrobium sp. 3283s
KEGG pathway sazs03060
Organism: Salinimicrobium sp. 3283s (Prokaryotes > Bacteria > Bacteroidota > Salinimicrobium)
Genes are placed on KEGG's reference pathway by orthology. The organism may not use every step.
Only part of this genome's gene assignments is listed here.
Class: Genetic Information Processing > Folding, sorting and degradation

The protein export is the active transport of proteins from the cytoplasm to the exterior of the cell, or to the periplasmic compartment in Gram-negative bacteria. The sec dependent pathway is the general protein export system that transports newly synthesized proteins into or across the cell membrane. The translocation channel is formed from a conserved trimeric membrane protein complex, called the Sec61/SecY complex. The twin-arginine translocation (Tat) pathway is another protein transport system that transports folded proteins in bacteria, archaea, and chloroplasts. Many Tat systems comprise three functionally different membrane proteins, TatA, TatB, and TatC, but TatA and TatE seem to have overlapping functions, with TatA having by far the more important role.

## Genes
  ffs (VS868_16140): signal recognition particle 4.5S RNA [K01983]
  secA (VS868_12460): preprotein translocase subunit SecA [K03070; EC 7.4.2.8]
  secE (VS868_03005): preprotein translocase subunit SecE [K03073]
  secG (VS868_04885): preprotein translocase subunit SecG [K03075]
  secY (VS868_10250): preprotein translocase subunit SecY [K03076]
  lepB (VS868_00410): signal peptidase I [K03100; EC 3.4.21.89]
  ffh (VS868_10325): signal recognition particle subunit SRP54 [K03106; EC 3.6.5.4]
  ftsY (VS868_13010): fused signal recognition particle receptor [K03110]
  tatA (VS868_07015): twin-arginine translocase TatA/TatE family subunit [K03116]
  tatC (VS868_12795): sec-independent protein translocase protein TatC [K03118]
  yajC (VS868_12875): preprotein translocase subunit YajC [K03210]
  yidC (VS868_13205): YidC/Oxa1 family membrane protein insertase [K03217]
  secDF (VS868_10425): SecD/SecF fusion protein [K12257]
